# Methylobacterium sp. 391_Methyba4

Carbohydrate-active enzymes of this genome, by CAZy family (locus or protein name [GenBank protein]).
Taxonomy ID: 3038924
Lineage: cellular organisms; Bacteria; Pseudomonadati; Pseudomonadota; Alphaproteobacteria; Hyphomicrobiales; Methylobacteriaceae; Methylobacterium; unclassified Methylobacterium
Glycoside Hydrolases (GH) in 50 proteins; GlycosylTransferases (GT) in 100 proteins; Carbohydrate Esterases (CE) in 2 proteins; Carbohydrate-Binding Modules (CBM) in 9 proteins

GH2
  P9K36_01280 [WFS07963.1]
GH3
  P9K36_15385 (NagZ) [WFS10575.1]
GH5
  P9K36_29075 [WFS07364.1]
GH10
  P9K36_22455 [WFS06141.1]
GH13
  P9K36_25730 [WFS06743.1]
  P9K36_01825 [WFS08062.1]
  P9K36_09380 [WFS09473.1]
  P9K36_09395 (TreS) [WFS09476.1]
GH13+GH13
  P9K36_09400 [WFS09477.1]
GH15
  P9K36_13385 [WFS10205.1]
  P9K36_14225 [WFS10357.1]
GH16
  P9K36_26480 [WFS06879.1]
GH19
  P9K36_00375 [WFS07798.1]
  P9K36_03115 (fragment) [WFS08307.1]
GH23
  P9K36_22325 [WFS06118.1]
  P9K36_26630 [WFS06908.1]
  P9K36_11410 [WFS09838.1]
  P9K36_01530 [WFS10878.1]
  P9K36_20845 [WFS10762.1]
  P9K36_02005 [WFS08097.1]
  P9K36_05535 [WFS08760.1]
  P9K36_30325 [WFS07600.1]
GH24
  P9K36_14735 [WFS10453.1]
GH25
  P9K36_29895 [WFS07519.1]
GH65
  P9K36_23840 [WFS06391.1]
GH74
  P9K36_19145 [WFS05533.1]
GH77+GH13
  P9K36_09405 [WFS09478.1]
GH102
  P9K36_21385 [WFS05946.1]
GH103
  P9K36_19635 [WFS05621.1]
  P9K36_00525 [WFS07826.1]
  P9K36_02315 [WFS08155.1]
  P9K36_06255 [WFS08898.1]
GH133
  P9K36_17230 [WFS05186.1]
  P9K36_10300 [WFS09642.1]
GH176
  P9K36_17950 [WFS05312.1]
GH186
  P9K36_22430 [WFS06137.1]
  P9K36_16455 [WFS05042.1]
  P9K36_14025 [WFS10321.1]
GHnc
  P9K36_19780 [WFS05649.1]
  P9K36_17225 [WFS05185.1]
  P9K36_21770 [WFS06016.1]
  P9K36_10295 [WFS09641.1]
  P9K36_29685 [WFS07477.1]
  P9K36_09770 [WFS09549.1]
  P9K36_10845 [WFS09734.1]
GT1
  P9K36_15675 [WFS04900.1]
  P9K36_15685 [WFS04902.1]
  P9K36_16895 [WFS05123.1]
  P9K36_17155 [WFS05171.1]
  P9K36_22295 [WFS06112.1]
  P9K36_10595 [WFS09690.1]
  P9K36_12010 [WFS09948.1]
GT2
  P9K36_19150 [WFS05534.1]
  P9K36_26385 [WFS06860.1]
  P9K36_26475 [WFS06878.1]
  P9K36_22425 (MdoH) [WFS06136.1]
  P9K36_26510 [WFS06884.1]
  P9K36_26400 [WFS06863.1]
  P9K36_17195 [WFS05179.1]
  P9K36_16410 [WFS05036.1]
  P9K36_20305 [WFS05744.1]
  P9K36_23495 [WFS06337.1]
  P9K36_21000 [WFS05874.1]
  P9K36_21130 [WFS05898.1]
  P9K36_26515 [WFS06885.1]
  P9K36_26370 [WFS06857.1]
  P9K36_20300 [WFS05743.1]
  P9K36_28535 [WFS07261.1]
  P9K36_09545 [WFS09505.1]
  P9K36_07680 [WFS09159.1]
  P9K36_29690 [WFS07478.1]
  P9K36_09290 [WFS09456.1]
  P9K36_03350 [WFS08352.1]
  P9K36_29720 [WFS07484.1]
  P9K36_28160 [WFS07193.1]
  P9K36_16460 (MdoH) [WFS10718.1]
  P9K36_04265 [WFS08525.1]
  P9K36_03885 [WFS08452.1]
  P9K36_10320 [WFS09646.1]
  P9K36_14505 [WFS10412.1]
  P9K36_09295 [WFS09457.1]
  P9K36_12645 [WFS10065.1]
GT2+GT2
  P9K36_09910 [WFS10647.1]
GT2+GTnc
  P9K36_07310 [WFS09094.1]
  P9K36_09280 [WFS09454.1]
GT4
  P9K36_20810 [WFS05837.1]
  P9K36_25245 [WFS06658.1]
  P9K36_15680 [WFS04901.1]
  P9K36_17995 [WFS05321.1]
  P9K36_21180 [WFS05908.1]
  P9K36_25250 [WFS06659.1]
  P9K36_19155 [WFS05535.1]
  P9K36_17955 [WFS05313.1]
  P9K36_17580 [WFS10725.1]
  P9K36_29255 [WFS07398.1]
  P9K36_14055 [WFS10325.1]
  P9K36_03375 [WFS08357.1]
  P9K36_05245 [WFS08706.1]
  P9K36_01235 [WFS07954.1]
  P9K36_29710 [WFS07482.1]
  P9K36_03370 [WFS08356.1]
  P9K36_01220 [WFS07951.1]
  P9K36_29260 [WFS07399.1]
  P9K36_01225 [WFS07952.1]
  P9K36_29680 [WFS07476.1]
  P9K36_15125 [WFS10527.1]
  P9K36_29070 [WFS10843.1]
  P9K36_03345 [WFS08351.1]
  P9K36_01245 [WFS07956.1]
  P9K36_29065 [WFS07363.1]
  P9K36_14455 (SenB) [WFS10402.1]
  P9K36_01230 [WFS07953.1]
  P9K36_28540 [WFS07262.1]
  P9K36_03365 [WFS08355.1]
GT5
  P9K36_09385 (GlgA) [WFS09474.1]
GT8
  P9K36_26390 [WFS06861.1]
GT11
  P9K36_07460 [WFS09119.1]
GT19
  P9K36_20010 (LpxB) [WFS05694.1]
GT20
  P9K36_08815 [WFS09370.1]
GT21
  P9K36_22220 [WFS06098.1]
  P9K36_06330 (HpnI) [WFS08912.1]
GT25
  P9K36_19380 (fragment) [WFS05572.1]
GT26
  P9K36_19160 [WFS05536.1]
  P9K36_29245 [WFS07396.1]
GT28
  P9K36_13645 (MurG) [WFS10255.1]
GT30
  P9K36_05910 [WFS08832.1]
GT35
  P9K36_09375 [WFS09472.1]
GT51
  P9K36_20865 [WFS05847.1]
  P9K36_18075 [WFS05336.1]
  P9K36_25270 [WFS06663.1]
  P9K36_04455 (MtgA) [WFS08559.1]
  P9K36_05855 [WFS08821.1]
  P9K36_01820 [WFS08061.1]
  P9K36_06020 (PbpC) [WFS08852.1]
GT107
  P9K36_06200 [WFS08887.1]
GT119
  P9K36_13650 [WFS10256.1]
GT121
  P9K36_29725 [WFS07485.1]
GTnc
  P9K36_21005 [WFS05875.1]
  P9K36_21200 (fragment) [WFS05911.1]
  P9K36_07825 [WFS09185.1]
  P9K36_03380 [WFS08358.1]
  P9K36_03360 [WFS08354.1]
  P9K36_07840 [WFS09188.1]
CE11
  P9K36_15925 [WFS04946.1]
  P9K36_13605 (LpxC) [WFS10247.1]
CBM47
  P9K36_07320 [WFS09096.1]
  P9K36_07500 [WFS09124.1]
CBM48+GH13
  P9K36_09390 (GlgB) [WFS09475.1]
  P9K36_09410 (TreZ) [WFS09479.1]
  P9K36_07180 (GlgX) [WFS09073.1]
  P9K36_08820 (GlgX) [WFS09371.1]
CBM50
  P9K36_12335 [WFS10010.1]
  P9K36_13200 [WFS10169.1]
  P9K36_11605 [WFS10667.1]